DNA replication - Mariniplasma anaerobium
KEGG pathway manr03030
Organism: Mariniplasma anaerobium (Prokaryotes > Bacteria > Mycoplasmatota > Mariniplasma)
The steps and any description are KEGG's general ones. This genome's genes are matched to them by orthology.
Class: Genetic Information Processing > Replication and repair

A complex network of interacting proteins and enzymes is required for DNA replication. Generally, DNA replication follows a multistep enzymatic pathway. At the DNA replication fork, a DNA helicase (DnaB or MCM complex) precedes the DNA synthetic machinery and unwinds the duplex parental DNA in cooperation with the SSB or RPA. On the leading strand, replication occurs continuously in a 5 to 3 direction, whereas on the lagging strand, DNA replication occurs discontinuously by synthesis and joining of short Okazaki fragments. In prokaryotes, the leading strand replication apparatus consists of a DNA polymerase (pol III core), a sliding clamp (beta), and a clamp loader (gamma delta complex). The DNA primase (DnaG) is needed to form RNA primers. Normally, during replication of the lagging-strand DNA template, an RNA primer is removed either by an RNase H or by the 5 to 3 exonuclease activity of DNA pol I, and the DNA ligase joins the Okazaki fragments. In eukaryotes, three DNA polymerases (alpha, delta, and epsilon) have been identified. DNA primase forms a permanent complex with DNA polymerase alpha. PCNA and RFC function as a clamp and a clamp loader. FEN 1 and RNase H1 remove the RNA from the Okazaki fragments and DNA ligase I joins the DNA.

Genes
* MPAN_005410: hypothetical protein [K02342; EC 2.7.7.7]
* dnaE (MPAN_003900): DNA-directed DNA polymerase [K02337; EC 2.7.7.7]
* polC (MPAN_013120): DNA polymerase III PolC-type [K03763; EC 2.7.7.7]
* MPAN_017480: DNA polymerase III subunit gamma/tau [K02343; EC 2.7.7.7]
* holB (MPAN_002650): DNA polymerase III subunit delta' [K02341; EC 2.7.7.7]
* yqeN (MPAN_005400): hypothetical protein [K02340; EC 2.7.7.7]
* dnaN (MPAN_000020): DNA polymerase III subunit beta [K02338; EC 2.7.7.7]
* dnaC (MPAN_003250): replicative DNA helicase [K02314; EC 5.6.2.3]
* dnaG (MPAN_004370): DNA primase [K02316; EC 2.7.7.101]
* MPAN_000860: hypothetical protein [K03111]
* ssb2 (MPAN_003170): single-stranded DNA-binding protein 2 [K03111]
* MPAN_008390: hypothetical protein [K03111]
* MPAN_009980: hypothetical protein [K03111]
* rnhB (MPAN_004820): ribonuclease HII [K03470; EC 3.1.26.4]
* rnhC (MPAN_008780): ribonuclease HIII [K03471; EC 3.1.26.4]
* polA (MPAN_004890): DNA polymerase [K02335; EC 2.7.7.7]
* ligA (MPAN_000530): DNA ligase [K01972; EC 6.5.1.2]
